Myo-inositol biosynthesis in Hyaloscypha variabilis F

Class: Polyol metabolism. Proteins placed by automatic annotation (unreviewed entries).

Sub-pathway: myo-inositol from D-glucose 6-phosphate
Step 1 of 2: inositol-3-phosphate synthase (EC 5.5.1.4). Genes: L207DRAFT_541285 (A0A2J6S2G2)
  D-glucose 6-phosphate = 1D-myo-inositol 3-phosphate [RHEA:10716]
Step 2 of 2: inositol-phosphate phosphatase (EC 3.1.3.25). Genes: L207DRAFT_418373 (A0A2J6S795), L207DRAFT_418509 (A0A2J6S835)
  a myo-inositol phosphate + H2O = myo-inositol + phosphate [RHEA:24056]
